L-lysine biosynthesis via DAP pathway in Haloarchaeobius iranensis

Class: Amino-acid biosynthesis. Proteins placed by automatic annotation (unreviewed entries).

Sub-pathway: (S)-tetrahydrodipicolinate from L-aspartate
Step 1 of 4: aspartate kinase (EC 2.7.2.4). Genes: SAMN05192554_101145 (A0A1G9SH21)
  L-aspartate + ATP = 4-phospho-L-aspartate + ADP [RHEA:23776]
Step 3 of 4: 4-hydroxy-tetrahydrodipicolinate synthase (EC 4.3.3.7). Genes: dapA (SAMN05192554_11440, A0A1G9YGV5)
  L-aspartate 4-semialdehyde + pyruvate = (2S,4S)-4-hydroxy-2,3,4,5-tetrahydrodipicolinate + H2O + H(+) [RHEA:34171]
Step 4 of 4: 4-hydroxy-tetrahydrodipicolinate reductase (EC 1.17.1.8). Genes: dapB (SAMN05192554_11439, A0A1G9YFC7)
  (S)-2,3,4,5-tetrahydrodipicolinate + NAD(+) + H2O = (2S,4S)-4-hydroxy-2,3,4,5-tetrahydrodipicolinate + NADH + H(+) [RHEA:35323]
  (S)-2,3,4,5-tetrahydrodipicolinate + NADP(+) + H2O = (2S,4S)-4-hydroxy-2,3,4,5-tetrahydrodipicolinate + NADPH + H(+) [RHEA:35331]

Sub-pathway: DL-2,6-diaminopimelate from LL-2,6-diaminopimelate
Step 1 of 1: diaminopimelate epimerase (EC 5.1.1.7). Genes: dapF (SAMN05192554_11436, A0A1G9YGW2)
  (2S,6S)-2,6-diaminopimelate = meso-2,6-diaminopimelate [RHEA:15393]

Sub-pathway: L-lysine from DL-2,6-diaminopimelate
Step 1 of 1: diaminopimelate decarboxylase (EC 4.1.1.20). Genes: lysA (SAMN05192554_11437, A0A1G9YGU0)
  meso-2,6-diaminopimelate + H(+) = L-lysine + CO2 [RHEA:15101]
